Glycine, serine, alanine, and threonine metabolism in Mycobacterium brisbanense JCM15654
Subsystem of EMBL GEMs Mycobacterium brisbanense JCM15654, a genome-scale metabolic model of Mycobacterium brisbanense JCM15654. It holds 3 reactions and 3 genes.
The model file names no subsystems; reactions are grouped by the subsystem or pathway that their identifiers have in BiGG, VMH, KEGG or MetaCyc, so a group may be only a fragment of its pathway.

1. HSDx, EC 1.1.1.3
   L-Homoserine + Nicotinamide adenine dinucleotide ⇌ L-Aspartate 4-semialdehyde + H+ + Nicotinamide adenine dinucleotide - reduced  (cytosol)
   Genes: WP_029374085.1

2. L-allo-Threonine Aldolase, EC 4.1.2.5
   L-Allo-threonine → Acetaldehyde + Glycine  (cytosol)
   Genes: WP_029366369.1 or WP_062828245.1

3. Threonine aldolase, EC 4.1.2.5
   L-Threonine → Acetaldehyde + Glycine  (cytosol)
   Genes: WP_029366369.1 or WP_062828245.1

Genes: WP_029374085.1, WP_029366369.1, WP_062828245.1